Pathway: beta-Lactam resistance - Fructobacillus americanaquae
KEGG pathway fru01501
Organism: Fructobacillus americanaquae (Prokaryotes > Bacteria > Bacilli > Fructobacillus)
Derived from the reference map by orthology, which does not show that the pathway is active here.
Class: Human Diseases > Drug resistance: antimicrobial

Interactions and regulation (reference wiring, genes placed by orthology)
* Key: -> activation, -| inhibition, => induced expression, =| repressed expression, --- binding, -+- dissociation, ..> indirect effect, -/- lost interaction, ... state change.
* beta-Lactam antibiotics -| M3M36_00165 [pbp2A]
* beta-Lactam antibiotics -> M3M36_03345 [oppA] group (M3M36_03345 [oppA], M3M36_03340 [oppB], M3M36_03335 [oppC], M3M36_03330 [oppD], M3M36_03325 [oppF]) (indirect effect)

Genes
* M3M36_03345: peptide ABC transporter substrate-binding protein [K15580]
* M3M36_03340: ABC transporter permease [K15581]
* M3M36_03335: ABC transporter permease [K15582]
* M3M36_03330: ABC transporter ATP-binding protein [K15583]
* M3M36_03325: ATP-binding cassette domain-containing protein [K10823]
* M3M36_00165: PBP1A family penicillin-binding protein [K12555; EC 2.4.99.28, 3.4.16.4]
